Trehalose biosynthesis in Bradyrhizobium nitroreducens

Class: Glycan biosynthesis. Proteins placed by automatic annotation (unreviewed entries).

Member: trehalose-phosphatase (EC 3.1.3.12). Genes: TSA1_24215 (A0A2M6UG37)
  alpha,alpha-trehalose 6-phosphate + H2O = alpha,alpha-trehalose + phosphate [RHEA:23420]
Other members. Genes: TSA1_22310 (A0A2M6UF23)
